A KEGG organism pathway
Organism: Photorhabdus thracensis (Prokaryotes > Bacteria > Enterobacteria > Photorhabdus)
Derived from the reference map by orthology, which does not show that the pathway is active here.

Reaction sequence 1:
(1) Pyruvate => (S)-2-Acetolactate. (S)-2-Acetolactate + CO2 <=> 2 Pyruvate (R00226, EC 2.2.1.6). Catalysed by acetolactate synthase I/II/III large subunit: VY86_06715, VY86_14870; acetolactate synthase I/III small subunit: ilvH (VY86_14875); acetolactate synthase II small subunit: ilvM (VY86_06710).
(2) (S)-2-Acetolactate <=> 3-Hydroxy-3-methyl-2-oxobutanoic acid (R05071, EC 1.1.1.86). Catalysed by ketol-acid reductoisomerase: VY86_06630.
(3) 3-Hydroxy-3-methyl-2-oxobutanoic acid <=> (R)-2,3-Dihydroxy-3-methylbutanoate. (R)-2,3-Dihydroxy-3-methylbutanoate + NADP+ <=> 3-Hydroxy-3-methyl-2-oxobutanoic acid + NADPH + H+ (R04440, EC 1.1.1.86). Catalysed by ketol-acid reductoisomerase: VY86_06630.
  Alternative to steps 2-3: (S)-2-Acetolactate => (R)-2,3-Dihydroxy-3-methylbutanoate. (R)-2,3-Dihydroxy-3-methylbutanoate + NADP+ <=> (S)-2-Acetolactate + NADPH + H+ (R04439, EC 1.1.1.86). Catalysed by ketol-acid reductoisomerase: VY86_06630.
(4) (R)-2,3-Dihydroxy-3-methylbutanoate => 3-Methyl-2-oxobutanoic acid. (R)-2,3-Dihydroxy-3-methylbutanoate <=> 3-Methyl-2-oxobutanoic acid + H2O (R04441, EC 4.2.1.9). Catalysed by dihydroxy-acid dehydratase: VY86_06700.
(5) 3-Methyl-2-oxobutanoic acid => L-Valine. L-Valine + 2-Oxoglutarate <=> 3-Methyl-2-oxobutanoic acid + L-Glutamate (R01214, EC 2.6.1.42). Catalysed by branched-chain amino acid aminotransferase: VY86_06705, VY86_16475.
(6) New starting compound: 2-Oxobutanoate => (S)-2-Aceto-2-hydroxybutanoate. Pyruvate + 2-Oxobutanoate <=> (S)-2-Aceto-2-hydroxybutanoate + CO2 (R08648, EC 2.2.1.6). Catalysed by acetolactate synthase I/II/III large subunit: VY86_06715, VY86_14870; acetolactate synthase I/III small subunit: ilvH; acetolactate synthase II small subunit: ilvM.
(7) (S)-2-Aceto-2-hydroxybutanoate <=> (R)-3-Hydroxy-3-methyl-2-oxopentanoate (R05069, EC 1.1.1.86). Catalysed by ketol-acid reductoisomerase: VY86_06630.
(8) (R)-3-Hydroxy-3-methyl-2-oxopentanoate <=> (R)-2,3-Dihydroxy-3-methylpentanoate. (R)-2,3-Dihydroxy-3-methylpentanoate + NADP+ <=> (R)-3-Hydroxy-3-methyl-2-oxopentanoate + NADPH + H+ (R05068, EC 1.1.1.86). Catalysed by ketol-acid reductoisomerase: VY86_06630.
(9) (R)-2,3-Dihydroxy-3-methylpentanoate => (S)-3-Methyl-2-oxopentanoic acid. (R)-2,3-Dihydroxy-3-methylpentanoate <=> (S)-3-Methyl-2-oxopentanoic acid + H2O (R05070, EC 4.2.1.9). Catalysed by dihydroxy-acid dehydratase: VY86_06700.
(10) (S)-3-Methyl-2-oxopentanoic acid => L-Isoleucine. L-Isoleucine + 2-Oxoglutarate <=> (S)-3-Methyl-2-oxopentanoic acid + L-Glutamate (R02199, EC 2.6.1.42). Catalysed by branched-chain amino acid aminotransferase: VY86_06705, VY86_16475.

Reaction sequence 2:
(1) 3-Methyl-2-oxobutanoic acid + Acetyl-CoA => alpha-Isopropylmalate. alpha-Isopropylmalate + CoA <=> Acetyl-CoA + 3-Methyl-2-oxobutanoic acid + H2O (R01213, EC 2.3.3.13). Catalysed by 2-isopropylmalate synthase: VY86_14820.
(2) alpha-Isopropylmalate <=> (2R,3S)-3-Isopropylmalate. alpha-Isopropylmalate <=> 2-Isopropylmaleate + H2O (R03968, EC 4.2.1.33). Catalysed by 3-isopropylmalate/(R)-2-methylmalate dehydratase large subunit: VY86_14810; 3-isopropylmalate/(R)-2-methylmalate dehydratase small subunit: leuD (VY86_14805). Then: (2R,3S)-3-Isopropylmalate <=> 2-Isopropylmaleate + H2O (R04001, EC 4.2.1.33). Catalysed by 3-isopropylmalate/(R)-2-methylmalate dehydratase large subunit: VY86_14810; 3-isopropylmalate/(R)-2-methylmalate dehydratase small subunit: leuD.
(3) (2R,3S)-3-Isopropylmalate => 4-Methyl-2-oxopentanoate. (2R,3S)-3-Isopropylmalate + NAD+ <=> (2S)-2-Isopropyl-3-oxosuccinate + NADH + H+ (R04426, EC 1.1.1.85). Catalysed by 3-isopropylmalate dehydrogenase: VY86_14815. Then: 4-Methyl-2-oxopentanoate + CO2 <=> (2S)-2-Isopropyl-3-oxosuccinate (R01652). Non-enzymatic.

Reaction sequence 3 (genes listed for only part of it):
(1) Pyruvate => (R)-2-Methylmalate. Reaction R07399. No gene is listed for this step.
(2) (R)-2-Methylmalate => 2-Methylmaleate. (R)-2-Methylmalate <=> 2-Methylmaleate + H2O (R03896, EC 4.2.1.35). Catalysed by 3-isopropylmalate/(R)-2-methylmalate dehydratase large subunit: VY86_14810; 3-isopropylmalate/(R)-2-methylmalate dehydratase small subunit: leuD.
(3) 2-Methylmaleate => D-erythro-3-Methylmalate. 2-Methylmaleate + H2O <=> D-erythro-3-Methylmalate (R03898, EC 4.2.1.35). Catalysed by 3-isopropylmalate/(R)-2-methylmalate dehydratase large subunit: VY86_14810; 3-isopropylmalate/(R)-2-methylmalate dehydratase small subunit: leuD.
(4) D-erythro-3-Methylmalate => 2-Oxobutanoate. 2-Oxobutanoate + CO2 + NADH + H+ <=> D-erythro-3-Methylmalate + NAD+ (R00994, EC 1.1.1.85). Catalysed by 3-isopropylmalate dehydrogenase: VY86_14815.

Further reactions:
  L-Threonine => 2-Oxobutanoate. L-Threonine <=> 2-Oxobutanoate + Ammonia (R00996, EC 4.3.1.19). Catalysed by threonine dehydratase: VY86_06695.
  3-Methyl-2-oxobutanoic acid <=> L-Valine. L-Valine + Pyruvate <=> 3-Methyl-2-oxobutanoic acid + L-Alanine (R01215, EC 2.6.1.66). Catalysed by valine--pyruvate aminotransferase: avtA (VY86_09415); alanine-synthesizing transaminase: VY86_16200.
  L-Leucine <=> 4-Methyl-2-oxopentanoate. L-Leucine + 2-Oxoglutarate <=> 4-Methyl-2-oxopentanoate + L-Glutamate (R01090, EC 2.6.1.42). Catalysed by branched-chain amino acid aminotransferase: VY86_06705, VY86_16475.

The pathway described above: Valine, leucine and isoleucine biosynthesis - Photorhabdus thracensis
KEGG pathway ptt00290
Class: Metabolism > Amino acid metabolism

Modules complete in this genome:
  Valine/isoleucine biosynthesis, pyruvate => valine / 2-oxobutanoate => isoleucine (M00019)
  Isoleucine biosynthesis, threonine => 2-oxobutanoate => isoleucine (M00570)
  Leucine biosynthesis, 2-oxoisovalerate => 2-oxoisocaproate (M00432)
